Medtr5g032520 targets
Medicago truncatula, PlantRegMap

Method: promoter motif matches that lie in conserved elements or pass the FunTFBS conservation filter

Targets with a functional binding site (FunTFBS) (25):
Medtr3g104000, Medtr4g130300, Medtr1g047960, Medtr8g087940, Medtr8g039750, Medtr5g062370, Medtr6g085150, Medtr2g005900, Medtr1g097450, Medtr8g098845, Medtr4g094985, Medtr7g014510, Medtr6g037530, Medtr3g117500, Medtr4g078810, Medtr4g057785, Medtr6g461990, Medtr4g120270, Medtr5g095680, Medtr1g101010, Medtr8g091470, Medtr4g125630, Medtr6g027960, Medtr3g449770, Medtr4g116070

Targets with a motif in a conserved element (103):
Medtr8g058580, Medtr5g093740, Medtr7g046960, Medtr1g052840, Medtr5g014840, Medtr7g010545, Medtr2g104250, Medtr8g010540, Medtr2g007870, Medtr5g039190, Medtr0002s0250, Medtr2g085105, Medtr3g078320, Medtr4g071880, Medtr6g051400, Medtr2g031610, Medtr3g465070, Medtr5g041530, Medtr1g109350, Medtr8g094040, Medtr5g089110, Medtr4g111925, Medtr4g050850, Medtr1g015050, Medtr1g077260,
Medtr1g090020, Medtr1g011400, Medtr6g018570, Medtr4g105090, Medtr3g460800, Medtr8g007545, Medtr8g087140, Medtr8g088745, Medtr3g035815, Medtr4g014460, Medtr7g080570, Medtr1g492700, Medtr5g074550, Medtr7g050690, Medtr1g105075, Medtr2g033385, Medtr7g027663, Medtr5g030690, Medtr2g011520, Medtr7g063330, Medtr2g450080, Medtr8g104900, Medtr1g044095, Medtr2g010160, Medtr8g088390,
Medtr4g095670, Medtr2g054380, Medtr1g060990, Medtr1g089290, Medtr2g032090, Medtr3g117680, Medtr8g446430, Medtr0027s0120, Medtr8g067465, Medtr1g100315, Medtr6g084120, Medtr3g085470, Medtr4g088210, Medtr3g023830, Medtr4g062190, Medtr2g014470, Medtr1g103070, Medtr7g091390, Medtr5g047050, Medtr1g105305, Medtr8g106110, Medtr4g082950, Medtr2g087540, Medtr0154s0020, Medtr8g103450,
Medtr1g032450, Medtr3g090860, Medtr7g018370, Medtr4g091700, Medtr8g107290, Medtr4g035100, Medtr6g088180, Medtr1g083950, Medtr2g087530, Medtr6g082050, Medtr7g085490, Medtr2g089600, Medtr5g032150, Medtr1g090370, Medtr7g096220, Medtr2g022520, Medtr1g070140, Medtr2g089590, Medtr4g094602, Medtr1g017080, Medtr8g442650, Medtr4g113780, Medtr4g080340, Medtr7g037430, Medtr7g075120,
Medtr3g081210, Medtr1g032730, Medtr7g020870
